Pathway: O-Antigen repeat unit biosynthesis - Sanguibacter biliveldensis
KEGG pathway sbil00542
Organism: Sanguibacter biliveldensis (Prokaryotes > Bacteria > Actinomycetota > Sanguibacter)
Projected from a reference pathway through KEGG orthologs, so not all of it need apply to this organism.
Only part of this genome's gene assignments is listed here.
Class: Metabolism > Glycan biosynthesis and metabolism

O-antigen is a repetitive glycan polymer synthesized as the most variable part in the lipopolysaccharide (LPS) biosynthesis (map00541). Structural diversity of O-antigen repeat units results from genetic diversity as summarized here for completely sequenced Escherichia coli genomes, many of which are for pathogenic strains.

Genes
* SANBI_000981: MraY family glycosyltransferase [K02851; EC 2.7.8.33, 2.7.8.35]
